Organism: Caldicellulosiruptor saccharolyticus DSM 8903. Proteins placed by automatic annotation (unreviewed entries).

Member: acyl phosphate:glycerol-3-phosphate acyltransferase (EC 2.3.1.275). Genes: plsY (Csac_0901, A4XHY0), plsY (Csac_1246, A4XIW4), plsY (Csac_2427, A4XM69)
  an acyl phosphate + sn-glycerol 3-phosphate = a 1-acyl-sn-glycero-3-phosphate + phosphate [RHEA:34075]

Pathway: phospholipid metabolism (lipid metabolism) in Caldicellulosiruptor saccharolyticus DSM 8903.
